Glycolysis in Leeuwenhoekiella aequorea

Class: Carbohydrate degradation. Proteins placed by automatic annotation (unreviewed entries).

Sub-pathway: D-glyceraldehyde 3-phosphate and glycerone phosphate from D-glucose
Step 2 of 4: glucose-6-phosphate isomerase (EC 5.3.1.9). Genes: pgi (DSM00_2183, A0A4Q0P8M2)
  alpha-D-glucose 6-phosphate = beta-D-fructose 6-phosphate [RHEA:11816]
Step 3 of 4: 6-phosphofructokinase (EC 2.7.1.11). Genes: pfkA (DSM00_2585, A0A4Q0P4L8)
  beta-D-fructose 6-phosphate + ATP = beta-D-fructose 1,6-bisphosphate + ADP + H(+) [RHEA:16109]
Step 4 of 4: fructose-bisphosphate aldolase (EC 4.1.2.13). Genes: DSM00_3116 (A0A4Q0P275)
  beta-D-fructose 1,6-bisphosphate = D-glyceraldehyde 3-phosphate + dihydroxyacetone phosphate [RHEA:14729]

Sub-pathway: D-glyceraldehyde 3-phosphate from glycerone phosphate
Step 1 of 1: triose-phosphate isomerase (EC 5.3.1.1). Genes: tpiA (DSM00_1687, A0A4Q0P8B5)
  D-glyceraldehyde 3-phosphate = dihydroxyacetone phosphate [RHEA:18585]

Sub-pathway: pyruvate from D-glyceraldehyde 3-phosphate
Step 2 of 5: phosphoglycerate kinase (EC 2.7.2.3). Genes: pgk (DSM00_130, A0A4V1KRB6)
  (2R)-3-phosphoglycerate + ATP = (2R)-3-phospho-glyceroyl phosphate + ADP [RHEA:14801]
Step 3 of 5: phosphoglycerate mutase (2,3-diphosphoglycerate-dependent) (EC 5.4.2.11); phosphoglycerate mutase (2,3-diphosphoglycerate-independent) (EC 5.4.2.12). Genes: gpmI (DSM00_624, A0A4Q0PE69)
  (2R)-2-phosphoglycerate = (2R)-3-phosphoglycerate [RHEA:15901]
Step 4 of 5: phosphopyruvate hydratase (EC 4.2.1.11). Genes: eno (DSM00_1759, A0A4Q0P7Q0)
  (2R)-2-phosphoglycerate = phosphoenolpyruvate + H2O [RHEA:10164]
Step 5 of 5: pyruvate kinase (EC 2.7.1.40). Genes: DSM00_10 (A0A4Q0PCX9)
  pyruvate + ATP = phosphoenolpyruvate + ADP + H(+) [RHEA:18157]
